Aliivibrio_sp__A20_bc64__testmultiplegenomes_RAST_fbamodel_SEED_model (TheMEMOLab/SalmonMicrobialGenomeAtlas_SMGA): Vitamin B6 metabolism
Organism: Aliivibrio sp.
12 reactions and 9 genes.
The model file names no subsystems; reactions are grouped by the subsystem or pathway that their identifiers have in BiGG, VMH, KEGG or MetaCyc, so a group may be only a fragment of its pathway.

reaction | equation | compartment | EC | gene rule | PMID
pyridoxine 5'-phosphate synthase | 1-deoxy-D-xylulose5-phosphate + 3-Amino-2-oxopropyl phosphate => 2 H2O + Phosphate + H+ + Pyridoxine phosphate | cytosol_0 | 2.6.99.2 | Aliivibrio_sp._A20_bc64__testmultiplegenomes.RAST.CDS.1236 | -
Pyridoxine 5-phosphate:oxygen oxidoreductase (deaminating) | O2 + Pyridoxine phosphate => Pyridoxal phosphate + H2O2 | cytosol_0 | 1.4.3.5 | Aliivibrio_sp._A20_bc64__testmultiplegenomes.RAST.CDS.2796 | -
pyridoxal-5'-phosphate phosphohydrolase | H2O + Pyridoxal phosphate => Phosphate + Pyridoxal | cytosol_0 | 3.1.3.74 | Aliivibrio_sp._A20_bc64__testmultiplegenomes.RAST.CDS.812 | -
ATP:pyridoxal 5'-phosphotransferase | ATP + Pyridoxal => ADP + Pyridoxal phosphate + H+ | cytosol_0 | 2.7.1.35 | Aliivibrio_sp._A20_bc64__testmultiplegenomes.RAST.CDS.1270 | -
D-erythrose 4-phosphate:NAD+ oxidoreductase | H2O + NAD + D-Erythrose4-phosphate => NADH + 2 H+ + 4-Phosphoerythronate | cytosol_0 | 1.2.1.72 | Aliivibrio_sp._A20_bc64__testmultiplegenomes.RAST.CDS.1175 | -
4-phospho-D-erythronate:NAD+ 2-oxidoreductase | NAD + 4-Phosphoerythronate <=> NADH + H+ + 2-Oxo-3-hydroxy-4-phosphobutanoate | cytosol_0 | 1.1.1.290 | Aliivibrio_sp._A20_bc64__testmultiplegenomes.RAST.CDS.1602 | -
O-Phospho-4-hydroxy-L-threonine:2-oxoglutarate aminotransferase | 2-Oxoglutarate + 4-(Phosphonooxy)-threonine <=> L-Glutamate + 2-Oxo-3-hydroxy-4-phosphobutanoate | cytosol_0 | 2.6.1.52 | Aliivibrio_sp._A20_bc64__testmultiplegenomes.RAST.CDS.2515 | -
NAD-dependent threonine 4-phosphate dehydrogenase | NAD + 4-(Phosphonooxy)-threonine <=> NADH + H+ + 2-Amino-3-oxo-4-phosphonooxybutyrate | cytosol_0 | 1.1.1.262 | Aliivibrio_sp._A20_bc64__testmultiplegenomes.RAST.CDS.452 | -
O-Phospho-4-hydroxy-L-threonine phospho-lyase (adding water) | H2O + 4-(Phosphonooxy)-threonine => Phosphate + 4-Hydroxy-L-threonine | cytosol_0 | 4.2.3.1 | Aliivibrio_sp._A20_bc64__testmultiplegenomes.RAST.CDS.1204 | -
ATP pyridoxine 5 phosphotransferase | ATP + Pyridoxol => ADP + H+ + Pyridoxine phosphate | cytosol_0 | 2.7.1.-, 2.7.1.35 | Aliivibrio_sp._A20_bc64__testmultiplegenomes.RAST.CDS.1270 | -
ATP:pyridoxal 5'-phosphotransferase | ATP + PM => ADP + H+ + Pyridoxamine phosphate | cytosol_0 | 2.7.1.35 | Aliivibrio_sp._A20_bc64__testmultiplegenomes.RAST.CDS.1270 | -
Pyridoxamine-5'-phosphate:oxygen oxidoreductase (deaminating) | H2O + O2 + Pyridoxamine phosphate => NH3 + Pyridoxal phosphate + H2O2 | cytosol_0 | 1.4.3.5 | Aliivibrio_sp._A20_bc64__testmultiplegenomes.RAST.CDS.2796 | -